EMBL GEMs Leeia oryzae DSM 17879: Sulfur metabolism
Organism: Leeia oryzae DSM 17879
3 reactions and 2 genes.
The model file names no subsystems; reactions are grouped by the subsystem or pathway that their identifiers have in BiGG, VMH, KEGG or MetaCyc, so a group may be only a fragment of its pathway.

reaction | equation | compartment | EC | gene rule | PMID
ALDD31: Aminoacetaldehyde oxidation | Aminoacetaldehyde + H2O + NAD+ -> Glycine + 2 H+ + NADH | cytosol | - | WP_018149790.1 | -
APSR: Adenosine 5'-phosphosulfate reductase; | Adenosine 5'-phosphosulfate + Reduced thioredoxin -> AMP + 2 H+ + Sulfite + Oxidized thioredoxin | cytosol | 1.8.4.10 | WP_018151093.1 | -
MSULR: Metanesulfonate reductase  NADPH2 | 3 H2O + 3 NADP+ + Methanethiol <-> 4 H+ + Methanesulfonate + 3 NADPH | cytosol | 1.8.2.2 | - | -